Vesicle trafficking > Golgi-ER retrograde trafficking > vesicle tethering > COG tethering complex > component COG7
Punica granatum, MapMan bin assignment (PLAZA 5.0)

Identifier: 22.2.3.1.7
Parent bin: Vesicle trafficking > Golgi-ER retrograde trafficking > vesicle tethering > COG tethering complex

Genes assigned to this bin (1):
- PGR042G2008
